C21-steroid hormone metabolism in Nycticryphes semicollaris

Class: Lipid metabolism. Proteins placed by automatic annotation (unreviewed entries).

Member: cholesterol monooxygenase (side-chain-cleaving) (EC 1.14.15.6). Genes: Cyp11a1_0 (NYCSEM_R08276, A0A7L1HWN3), Cyp11a1_1 (NYCSEM_R15593, A0A7L1HZK6)
  6 reduced [adrenodoxin] + cholesterol + 3 O2 + 6 H(+) = 4-methylpentanal + pregnenolone + 6 oxidized [adrenodoxin] + 4 H2O [RHEA:35739]
